L-arginine biosynthesis in Aliidiomarina taiwanensis

Class: Amino-acid biosynthesis. Proteins placed by automatic annotation (unreviewed entries).

Sub-pathway: N(2)-acetyl-L-ornithine from L-glutamate
Step 3 of 4: N-acetyl-gamma-glutamyl-phosphate reductase (EC 1.2.1.38). Genes: argC (CWE15_02070, A0A432X9S6)
  N-acetyl-L-glutamate 5-semialdehyde + phosphate + NADP(+) = N-acetyl-L-glutamyl 5-phosphate + NADPH + H(+) [RHEA:21588]
Step 4 of 4: acetylornithine transaminase (EC 2.6.1.11). Genes: argD (CWE15_10445, A0A432WYU9)
  N(2)-acetyl-L-ornithine + 2-oxoglutarate = N-acetyl-L-glutamate 5-semialdehyde + L-glutamate [RHEA:18049]

Sub-pathway: carbamoyl phosphate from bicarbonate
Step 1 of 1: carbamoyl-phosphate synthase (glutamine-hydrolyzing) (EC 6.3.5.5). Genes: carA (CWE15_01275, A0A432X8Z5)
  hydrogencarbonate + L-glutamine + 2 ATP + H2O = carbamoyl phosphate + L-glutamate + 2 ADP + phosphate + 2 H(+) [RHEA:18633]
  L-glutamine + H2O = L-glutamate + NH4(+) [RHEA:15889]
Step 1 of 1: carbamoyl-phosphate synthase (glutamine-hydrolyzing) (EC 6.3.5.5); carbamoyl-phosphate synthase (ammonia) (EC 6.3.4.16). Genes: carB (CWE15_01280, A0A432X8Z4)
  hydrogencarbonate + L-glutamine + 2 ATP + H2O = carbamoyl phosphate + L-glutamate + 2 ADP + phosphate + 2 H(+) [RHEA:18633]
  hydrogencarbonate + NH4(+) + 2 ATP = carbamoyl phosphate + 2 ADP + phosphate + 2 H(+) [RHEA:18029]

Sub-pathway: L-arginine from L-ornithine and carbamoyl phosphate
Step 2 of 3: argininosuccinate synthase (EC 6.3.4.5). Genes: argG (CWE15_02085, A0A432X9J6)
  L-citrulline + L-aspartate + ATP = 2-(N(omega)-L-arginino)succinate + AMP + diphosphate + H(+) [RHEA:10932]
Step 3 of 3: argininosuccinate lyase (EC 4.3.2.1); amino-acid N-acetyltransferase (EC 2.3.1.1). Genes: argH (CWE15_02090, A0A432X990)
  2-(N(omega)-L-arginino)succinate = fumarate + L-arginine [RHEA:24020]
  L-glutamate + acetyl-CoA = N-acetyl-L-glutamate + CoA + H(+) [RHEA:24292]

Not placed at a step:
Other members. Genes: argR (CWE15_05900, A0A432X7X0)
